Galactose metabolism in Roseovarius nanhaiticus

Class: Carbohydrate metabolism. Proteins placed by automatic annotation (unreviewed entries).

Member: UDP-glucose 4-epimerase (EC 5.1.3.2). Genes: SAMN05421666_0035 (A0A1N7E815)
  UDP-alpha-D-glucose = UDP-alpha-D-galactose [RHEA:22168]
